Organism: Clostridium niameyense. Proteins placed by automatic annotation (unreviewed entries).

Sub-pathway: nicotinate D-ribonucleotide from nicotinate
Step 1 of 1: nicotinate phosphoribosyltransferase (EC 6.3.4.21). Genes: FDF74_04110 (A0A6M0R9E1)
  5-phospho-alpha-D-ribose 1-diphosphate + nicotinate + ATP + H2O = nicotinate beta-D-ribonucleotide + ADP + phosphate + diphosphate [RHEA:36163]

Sub-pathway: deamido-NAD(+) from nicotinate D-ribonucleotide
Step 1 of 1: nicotinate-nucleotide adenylyltransferase (EC 2.7.7.18). Genes: nadD (FDF74_00470, A0A6M0R7U4)
  nicotinate beta-D-ribonucleotide + ATP + H(+) = deamido-NAD(+) + diphosphate [RHEA:22860]

Sub-pathway: NAD(+) from deamido-NAD(+) (L-Gln route)
Step 1 of 1: NAD(+) synthase (glutamine-hydrolyzing) (EC 6.3.5.1). Genes: nadE (FDF74_10035, A0A6M0RCT5)
  deamido-NAD(+) + L-glutamine + ATP + H2O = L-glutamate + AMP + diphosphate + NAD(+) + H(+) [RHEA:24384]

Pathway: NAD(+) biosynthesis (cofactor biosynthesis) in Clostridium niameyense.
